Organism: Paenibacillus elgii. Proteins placed by automatic annotation (unreviewed entries).

Sub-pathway: 1-deoxy-D-xylulose 5-phosphate from D-glyceraldehyde 3-phosphate and pyruvate
Step 1 of 1: 1-deoxy-D-xylulose-5-phosphate synthase (EC 2.2.1.7). Genes: dxs (AV654_30105, A0A165QB14)
  D-glyceraldehyde 3-phosphate + pyruvate + H(+) = 1-deoxy-D-xylulose 5-phosphate + CO2 [RHEA:12605]

Pathway: 1-deoxy-D-xylulose 5-phosphate biosynthesis (metabolic intermediate biosynthesis) in Paenibacillus elgii.
